Lipoate biosynthesis in Mycetocola zhujimingii CGMCC 1.16372

Genome GCF_003065425.1 (Actinomycetota); 1 of 3 orthologous groups present.

- LplA, Lipoate-protein ligase A (COG0095; EC 6.3.1.20): C3E77_RS00915 (WP_108389927.1, 349 aa)
  L-lysyl-[lipoyl-carrier protein] + (R)-lipoate + ATP = N(6)-[(R)-lipoyl]-L-lysyl-[lipoyl-carrier protein] + AMP + diphosphate + H(+)
Not found in this genome: LipA (COG0320), LipB (COG0321)
